A KEGG organism pathway
Organism: Kazachstania africana (Eukaryotes > Fungi > Ascomycetes > Saccharomycetes)
Derived from the reference map by orthology, which does not show that the pathway is active here.

[Reactions]
- trans,trans-Farnesyl diphosphate => Presqualene diphosphate. 2 trans,trans-Farnesyl diphosphate <=> Diphosphate + Presqualene diphosphate (R00702, EC 2.5.1.21). Catalysed by farnesyl-diphosphate farnesyltransferase: KAFR0L01990 (KAFR_0L01990).
- Presqualene diphosphate => Squalene. Presqualene diphosphate + NADPH + H+ <=> Diphosphate + Squalene + NADP+ (R02872, EC 2.5.1.21). Catalysed by farnesyl-diphosphate farnesyltransferase: KAFR0L01990.
- Squalene => (S)-2,3-Epoxysqualene. Squalene + Oxygen + [Reduced NADPH---hemoprotein reductase] <=> (S)-2,3-Epoxysqualene + [Oxidized NADPH---hemoprotein reductase] + H2O (R02874, EC 1.14.14.17). Catalysed by squalene monooxygenase: KAFR0D01720 (KAFR_0D01720).

This pathway is Sesquiterpenoid and triterpenoid biosynthesis - Kazachstania africana.
KEGG pathway kaf00909
Class: Metabolism > Metabolism of terpenoids and polyketides
